A KEGG organism pathway
Organism: Companilactobacillus allii (Prokaryotes > Bacteria > Bacilli > Companilactobacillus)
Derived from the reference map by orthology, which does not show that the pathway is active here.
Only part of this genome's gene assignments is listed here.

## Reaction sequence 1
1. alpha-D-Galactose => alpha-D-Galactose 1-phosphate. ATP + alpha-D-Galactose <=> ADP + alpha-D-Galactose 1-phosphate (R01092, EC 2.7.1.6). Catalysed by galactokinase: BTM29_06435.
2. alpha-D-Galactose 1-phosphate <=> UDP-alpha-D-galactose. UDP-glucose + alpha-D-Galactose 1-phosphate <=> D-Glucose 1-phosphate + UDP-alpha-D-galactose (R00955, EC 2.7.7.12). Catalysed by UDPglucose--hexose-1-phosphate uridylyltransferase: BTM29_06430.

## Further reactions
- UDP-N-acetyl-3-(1-carboxyvinyl)-D-glucosamine => UDP-N-acetylmuramate. UDP-N-acetylmuramate + NAD+ <=> UDP-N-acetyl-3-(1-carboxyvinyl)-D-glucosamine + NADH + H+ (R03191, EC 1.3.1.98). Catalysed by UDP-N-acetylmuramate dehydrogenase: BTM29_07290.
- UDP-N-acetyl-3-(1-carboxyvinyl)-D-glucosamine => UDP-N-acetylmuramate. UDP-N-acetylmuramate + NADP+ <=> UDP-N-acetyl-3-(1-carboxyvinyl)-D-glucosamine + NADPH + H+ (R03192, EC 1.3.1.98). Catalysed by UDP-N-acetylmuramate dehydrogenase: BTM29_07290.
- alpha-D-Glucose => alpha-D-Glucose 6-phosphate. ATP + alpha-D-Glucose <=> ADP + alpha-D-Glucose 6-phosphate (R01786, EC 2.7.1.2). Catalysed by glucokinase: BTM29_08365.
- UDP-glucose <=> UDP-alpha-D-galactose (R00291, EC 5.1.3.2). Catalysed by UDP-glucose 4-epimerase: BTM29_09000.
- N-Acetyl-D-glucosamine 6-phosphate => D-Glucosamine 6-phosphate. N-Acetyl-D-glucosamine 6-phosphate + H2O <=> D-Glucosamine 6-phosphate + Acetate (R02059, EC 3.5.1.25). Catalysed by N-acetylglucosamine-6-phosphate deacetylase: BTM29_05205.
- N-Acetyl-D-glucosamine => N-Acetyl-D-glucosamine 6-phosphate. Protein N(pi)-phospho-L-histidine + N-Acetyl-D-glucosamine <=> Protein histidine + N-Acetyl-D-glucosamine 6-phosphate (R05199, EC 2.7.1.193). Catalysed by sugar PTS system EIIA component: BTM29_04215; N-acetylglucosamine PTS system EIICBA or EIICB component: BTM29_00520.
- N-Acetylmuramic acid 6-phosphate <=> N-Acetyl-D-glucosamine 6-phosphate. (R)-Lactate + N-Acetyl-D-glucosamine 6-phosphate <=> N-Acetylmuramic acid 6-phosphate + H2O (R08555, EC 4.2.1.126). Catalysed by N-acetylmuramic acid 6-phosphate etherase: BTM29_03275.
- N-Acetylmuramate => N-Acetylmuramic acid 6-phosphate. N-Acetylmuramate + Protein N(pi)-phospho-L-histidine <=> N-Acetylmuramic acid 6-phosphate + Protein histidine (R08559, EC 2.7.1.192). Catalysed by sugar PTS system EIIA component: BTM29_04215.
- alpha-D-Glucose 6-phosphate <=> beta-D-Fructose 6-phosphate (R02740, EC 5.3.1.9). Catalysed by glucose-6-phosphate isomerase: pgi (BTM29_12150).
- alpha-D-Glucose 6-phosphate <=> D-Fructose 6-phosphate (R13199, EC 5.3.1.9). Catalysed by glucose-6-phosphate isomerase: pgi.
- D-Glucose 1-phosphate <=> ADP-glucose. ATP + D-Glucose 1-phosphate <=> Diphosphate + ADP-glucose (R00948, EC 2.7.7.27). Catalysed by glucose-1-phosphate adenylyltransferase: BTM29_03655.
- D-Fructose => D-Fructose 6-phosphate. ATP + D-Fructose <=> ADP + D-Fructose 6-phosphate (R00760, EC 2.7.1.4). Catalysed by fructokinase: BTM29_02545.
- D-Glucose => alpha-D-Glucose 6-phosphate. Protein N(pi)-phospho-L-histidine + D-Glucose <=> Protein histidine + alpha-D-Glucose 6-phosphate (R02738, EC 2.7.1.199). Catalysed by sugar PTS system EIIA component: BTM29_04215; maltose/glucose PTS system EIICB component: BTM29_07165.

This pathway is Amino sugar and nucleotide sugar metabolism - Companilactobacillus allii.
KEGG pathway lalw00520
Class: Metabolism > Glycan biosynthesis and metabolism

## Modules complete in this genome
- UDP-Glc biosynthesis, Glc => UDP-Glc (M00549)
- UDP-Gal biosynthesis, Gal => UDP-Gal (M00554)
- UDP-MurNAc biosynthesis, Fru-6P => UDP-MurNAc (M00995)
- UDP-Galf biosynthesis, UDP-Glc => UDP-Galf (M01004)
